Glycolysis in Rhodovulum sulfidophilum DSM 1374

Genome GCF_001633165.1 (Alphaproteobacteria); 11 of 18 orthologous groups present.

- Glk, Glucokinase (COG0837; EC 2.7.1.2): A6W98_RS13365 (WP_042462219.1, 313 aa)
- Pgi, Glucose-6-phosphate isomerase (COG0166; EC 5.3.1.9): A6W98_RS14925 (WP_264580091.1, 549 aa)
- RbsK, 6-phosphofructokinase, ribokinase family (COG0524; EC 2.7.1.11): A6W98_RS00535 (WP_042456495.1, 331 aa), A6W98_RS04570 (WP_042458461.1, 639 aa), A6W98_RS06200 (WP_042459215.1, 296 aa), A6W98_RS07615 (WP_042459849.1, 308 aa), A6W98_RS14825 (WP_042462655.1, 307 aa)
- Fba, Fructose bisphosphate aldolase, class II (COG0191; EC 4.1.2.13): A6W98_RS15260 (WP_042462839.1, 354 aa)
- FbaB, Fructose bisphosphate aldolase, class IA (COG1830; EC 4.1.2.13): A6W98_RS06565 (WP_042459396.1, 295 aa)
- TpiA, Triosephosphate isomerase (COG0149; EC 5.3.1.1): A6W98_RS12385 (WP_042461895.1, 252 aa)
- GapA, Glyceraldehyde-3-phosphate dehydrogenase (COG0057; EC 1.2.1.12): A6W98_RS15250 (WP_042462834.1, 333 aa)
- Pgk, 3-phosphoglycerate kinase (COG0126; EC 2.7.2.3): A6W98_RS09245 (WP_042460641.1, 396 aa), A6W98_RS15255 (WP_042462837.1, 402 aa)
- GpmI, Phosphoglycerate mutase, BPG-independent (COG0696; EC 5.4.2.12): A6W98_RS02025 (WP_042457231.1, 506 aa)
- Eno, Enolase (COG0148; EC 4.2.1.11): A6W98_RS09280 (WP_042460661.1, 425 aa)
- PykF, Pyruvate kinase (COG0469; EC 2.7.1.40): A6W98_RS08965 (WP_042460501.1, 481 aa)
Not found in this genome: Hxk (COG5026), OxdD (COG2140), PfkA (COG0205), Pfk2 (COG4809), Fba1 (COG3588), GpmA (COG0588), ApgM (COG3635)
